Organism: Aquilegia oxysepala
Source: MapMan bin assignment (PLAZA 5.0)

Genes assigned to this bin (5):
Aqoxy3G02925, Aqoxy7G02618, Aqoxy1G02164, Aqoxy3G02926, Aqoxy5G01111

MapMan bin: Redox homeostasis > thiol-based redox regulation > thioredoxin activities > nucleoredoxin
Identifier: 10.4.3.8
Parent bin: Redox homeostasis > thiol-based redox regulation > thioredoxin activities
